Protein homeostasis > autophagy > phagophore expansion > ATG8-phosphatidylethanolamine conjugation system > ubiquitin-fold protein (ATG8)
Populus trichocarpa, MapMan bin assignment (PLAZA 5.0)

Identifier: 19.3.3.4.1
Parent bin: Protein homeostasis > autophagy > phagophore expansion > ATG8-phosphatidylethanolamine conjugation system

Genes assigned to this bin (12):
LOC127905709 LOC18093979 LOC18111239 LOC7460490 LOC7461702 LOC7463622 LOC7468504 LOC7479209 LOC7485871 LOC7486817 LOC7489899 LOC7498225
